Chlorophyll biosynthesis in Crocosphaera watsonii WH 8501

Class: Porphyrin-containing compound metabolism. Proteins placed by automatic annotation (unreviewed entries).

Member: magnesium chelatase (EC 6.6.1.1). Genes: CwatDRAFT_1440 (Q4BXZ0), CwatDRAFT_6292 (Q4C9S7)
  protoporphyrin IX + Mg(2+) + ATP + H2O = Mg-protoporphyrin IX + ADP + phosphate + 3 H(+) [RHEA:13961]
Other members. Genes: CwatDRAFT_2919 (Q4C0B2)
